MapMan bin: Nucleotide metabolism > deoxynucleotides > salvage pathway > thymidine kinase (TK1)
Species: Ceratophyllum demersum
Database: MapMan bin assignment (PLAZA 5.0)
Identifier: 6.3.2.1
Parent bin: Nucleotide metabolism > deoxynucleotides > salvage pathway

Genes assigned to this bin (2):
- CDE07G1288
- CDE04G0937
